Pyrimidine synthesis in Leptotrichia shahii DSM 19757
Subsystem of AGORA2 Leptotrichia shahii DSM 19757, a genome-scale metabolic model of Leptotrichia shahii DSM 19757, version 2.01. It holds 23 reactions and 17 genes.
Reactions are grouped by the subsystem they have in other AGORA2 strains.

1. Carbamoyl-Phosphate Synthase (Glutamine-Hydrolysing), EC 6.3.5.5
   2 ATP + L-glutamine + H2O + Bicarbonate -> 2 ADP + Carbamoyl phosphate + L-glutamate + 2 H+ + phosphate  (cytoplasm)
   Genes: B031_RS0101045 and B031_RS0101050

2. aspartate carbamoyltransferase, EC 2.1.3.2
   L-aspartate + Carbamoyl phosphate -> N-Carbamoyl-L-aspartate + H+ + phosphate  (cytoplasm)
   Genes: B031_RS0103725 or B031_RS0103720

3. Dihydroorotase, EC 3.5.2.3
   (S)-dihydroorotate + H2O <-> N-Carbamoyl-L-aspartate + H+  (cytoplasm)
   Genes: B031_RS0103300

4. CTP Synthase (Glutamine), EC 6.3.4.2
   ATP + L-glutamine + H2O + UTP -> ADP + CTP + L-glutamate + 2 H+ + phosphate  (cytoplasm)
   Genes: B031_RS0104335

5. dihydoorotic acid dehydrogenase (quinone8), EC 1.3.5.2
   (S)-dihydroorotate + Ubiquinone-8 -> Orotate + Ubiquinol-8  (cytoplasm)
   Genes: unknown gene and B031_RS0106455

6. Orotidine-5-phosphate pyrophosphate phosphoribosyltransferase, EC 2.4.2.10
   Orotate + 5-Phospho-alpha-D-ribose 1-diphosphate -> Orotidine 5-phosphate + Diphosphate  (cytoplasm)
   Genes: B031_RS0103295

7. Orotidine-5-Phosphate Decarboxylase, EC 4.1.1.23
   H+ + Orotidine 5-phosphate -> CO2 + UMP  (cytoplasm)
   Genes: B031_RS0103710

8. dihydroorotic acid (menaquinone-8), EC 1.3.5.2
   (S)-dihydroorotate + Menaquinone 8 -> Menaquinol 8 + Orotate  (cytoplasm)
   Genes: B031_RS0106455 and unknown gene

9. Uridine Kinase (ATP:Uridine), EC 2.7.1.213, 2.7.1.48
   ATP + Uridine -> ADP + H+ + UMP  (cytoplasm)
   Genes: B031_RS0102600

10. cytidine kinase (dCTP:Cytidine), EC 2.7.1.48
   Cytidine + dCTP -> CMP + dCDP + H+  (cytoplasm)
   Genes: B031_RS0102600

11. cytidine kinase (dUTP:Cytidine), EC 2.7.1.48
   Cytidine + dUTP -> CMP + dUDP + H+  (cytoplasm)
   Genes: B031_RS0102600

12. cytidine kinase (dATP:Cytidine), EC 2.7.1.48
   Cytidine + dATP -> CMP + dADP + H+  (cytoplasm)
   Genes: B031_RS0102600

13. cytidine kinase (dGTP:Cytidine), EC 2.7.1.48
   Cytidine + dGTP -> CMP + dGDP + H+  (cytoplasm)
   Genes: B031_RS0102600

14. cytidine kinase (dTTP:Cytidine), EC 2.7.1.48
   Cytidine + dTTP -> CMP + dTDP + H+  (cytoplasm)
   Genes: B031_RS0102600

15. uridine kinase (GTP:Uridine), EC 2.7.1.48
   GTP + Uridine -> GDP + H+ + UMP  (cytoplasm)
   Genes: B031_RS0102600

16. uridine kinase (ITP:Uridine), EC 2.7.1.48
   ITP(3-) + Uridine -> H+ + IDP(3-) + UMP  (cytoplasm)
   Genes: B031_RS0102600

17. uridine kinase (UTP:Uridine), EC 2.7.1.48
   Uridine + UTP -> H+ + UDP + UMP  (cytoplasm)
   Genes: B031_RS0102600

18. uridine kinase (dCTP:Uridine), EC 2.7.1.48
   dCTP + Uridine -> dCDP + H+ + UMP  (cytoplasm)
   Genes: B031_RS0102600

19. uridine kinase (dUTP:Uridine), EC 2.7.1.48
   dUTP + Uridine -> dUDP + H+ + UMP  (cytoplasm)
   Genes: B031_RS0102600

20. uridine kinase (dATP:Uridine), EC 2.7.1.48
   dATP + Uridine -> dADP + H+ + UMP  (cytoplasm)
   Genes: B031_RS0102600

21. uridine kinase (dGTP:Uridine), EC 2.7.1.48
   dGTP + Uridine -> dGDP + H+ + UMP  (cytoplasm)
   Genes: B031_RS0102600

22. uridine kinase (dTTP:Uridine), EC 2.7.1.48
   dTTP + Uridine -> dTDP + H+ + UMP  (cytoplasm)
   Genes: B031_RS0102600

23. yUMP synthetase, EC 4.2.1.70
   alpha-D-Ribose 5-phosphate + uracil <-> H2O + Pseudouridine 5-phosphate  (cytoplasm)
   Genes: (B031_RS0103970 and B031_RS0104660) or (unknown gene and B031_RS0106230 and B031_RS0108360 and B031_RS0104490 and (B031_RS0105565 or B031_RS0101610) and unknown gene)

Genes: B031_RS0103725, B031_RS0103720, B031_RS0101045, B031_RS0101050, B031_RS0104335, B031_RS0106455, B031_RS0103300, B031_RS0103710, B031_RS0103295, B031_RS0102600, B031_RS0103970, B031_RS0104660, B031_RS0106230, B031_RS0108360, B031_RS0104490, B031_RS0105565, B031_RS0101610